L-methionine biosynthesis via de novo pathway in Paenibacillus apii

Class: Amino-acid biosynthesis. Proteins placed by automatic annotation (unreviewed entries).

Sub-pathway: L-homoserine from L-aspartate
Step 1 of 3: aspartate kinase (EC 2.7.2.4). Genes: dapG (G5B47_01555, A0A6M1PL87), G5B47_04355 (A0A6M1PMR9)
  L-aspartate + ATP = 4-phospho-L-aspartate + ADP [RHEA:23776]
Step 3 of 3: homoserine dehydrogenase (EC 1.1.1.3). Genes: G5B47_13995 (A0A6M1PJY9), G5B47_25115 (A0A6M1PVB4)
  L-homoserine + NADP(+) = L-aspartate 4-semialdehyde + NADPH + H(+) [RHEA:15761]

Sub-pathway: L-methionine from L-homocysteine (MetE route)
Step 1 of 1: 5-methyltetrahydropteroyltriglutamate--homocysteine S-methyltransferase (EC 2.1.1.14). Genes: metE (G5B47_04545, A0A6M1PE92)
  5-methyltetrahydropteroyltri-L-glutamate + L-homocysteine = tetrahydropteroyltri-L-glutamate + L-methionine [RHEA:21196]

Sub-pathway: L-methionine from L-homocysteine (MetH route)
Step 1 of 1: methionine synthase (EC 2.1.1.13). Genes: metH (G5B47_01115, A0A6M1PGD5)
  (6S)-5-methyl-5,6,7,8-tetrahydrofolate + L-homocysteine = (6S)-5,6,7,8-tetrahydrofolate + L-methionine [RHEA:11172]

Sub-pathway: O-acetyl-L-homoserine from L-homoserine
Step 1 of 1: homoserine O-acetyltransferase (EC 2.3.1.31). Genes: metA (G5B47_11225, A0A6M1PL98)
  L-homoserine + acetyl-CoA = O-acetyl-L-homoserine + CoA [RHEA:13701]
